Pathway: DNA replication - Ignicoccus pacificus
KEGG pathway ipc03030
Organism: Ignicoccus pacificus (Prokaryotes > Archaea > Thermoproteota > Ignicoccus)
Projected from a reference pathway through KEGG orthologs, so not all of it need apply to this organism.
Class: Genetic Information Processing > Replication and repair

A complex network of interacting proteins and enzymes is required for DNA replication. Generally, DNA replication follows a multistep enzymatic pathway. At the DNA replication fork, a DNA helicase (DnaB or MCM complex) precedes the DNA synthetic machinery and unwinds the duplex parental DNA in cooperation with the SSB or RPA. On the leading strand, replication occurs continuously in a 5 to 3 direction, whereas on the lagging strand, DNA replication occurs discontinuously by synthesis and joining of short Okazaki fragments. In prokaryotes, the leading strand replication apparatus consists of a DNA polymerase (pol III core), a sliding clamp (beta), and a clamp loader (gamma delta complex). The DNA primase (DnaG) is needed to form RNA primers. Normally, during replication of the lagging-strand DNA template, an RNA primer is removed either by an RNase H or by the 5 to 3 exonuclease activity of DNA pol I, and the DNA ligase joins the Okazaki fragments. In eukaryotes, three DNA polymerases (alpha, delta, and epsilon) have been identified. DNA primase forms a permanent complex with DNA polymerase alpha. PCNA and RFC function as a clamp and a clamp loader. FEN 1 and RNase H1 remove the RNA from the Okazaki fragments and DNA ligase I joins the DNA.

Genes
* IPA_04590: DNA primase [K02316; EC 2.7.7.101]
* IPA_08325: ribonuclease H [K03469; EC 3.1.26.4]
* IPA_05620: ribonuclease HII [K03470; EC 3.1.26.4]
* IPA_04585: DNA polymerase [K02319; EC 2.7.7.7]
* IPA_09430: DNA polymerase I [K02319; EC 2.7.7.7]
* IPA_07030: Minichromosome maintenance protein MCM [K10726; EC 5.6.2.3]
* IPA_07040: clamp loader protein [K04801]
